Organism: Saltatorellus ferox. Proteins placed by automatic annotation (unreviewed entries).

Other members. Genes: hom (Poly30_19440, A0A518EQX4), asd (Poly30_43840, A0A518EXL6)

Pathway: L-threonine biosynthesis (amino-acid biosynthesis) in Saltatorellus ferox.
